Mesoplasma florum CnuA-2
========================

Carbohydrate-active enzymes of this genome, by CAZy family (locus or protein name [GenBank protein]).
Taxonomy ID: 2151
Lineage: cellular organisms; Bacteria; Bacillati; Mycoplasmatota; Mollicutes; Entomoplasmatales; Entomoplasmataceae; Mesoplasma
Glycoside Hydrolases (GH) in 9 proteins; GlycosylTransferases (GT) in 1 proteins; Carbohydrate Esterases (CE) in 1 proteins

GH1 (3): CG003_00130 [AVN64088.1]; CG003_02435 [AVN64507.1]; CG003_02315 [AVN64485.1]
GH13 (1): CG003_02735 [AVN64564.1]
GH18 (1): CG003_01835 [AVN64403.1]
GH31 (1): CG003_01705 [AVN64377.1]
GH32 (2): CG003_02920 [AVN64588.1]; CG003_02860 [AVN64753.1]
GH53 (1): CG003_02460 (fragment) [AVN64512.1]
GTnc (1): CG003_03125 [AVN64628.1]
CE9 (1): CG003_03645 (NagA) [AVN64726.1]